Pyruvate oxidation in Fluviicola taffensis DSM 16823

Genome GCF_000194605.1 (Bacteroidota); 3 of 10 orthologous groups present.

- AcoB, Pyruvate/2-oxoglutarate/acetoin dehydrogenase complex, dehydrogenase (E1) component, beta subunit (COG0022; EC 1.2.4.1): FLUTA_RS02575 (WP_043023602.1, 668 aa), FLUTA_RS04220 (WP_013685613.1, 326 aa), FLUTA_RS12305 (WP_083800598.1, 696 aa), FLUTA_RS16645 (WP_013688069.1, 814 aa)
  N(6)-[(R)-lipoyl]-L-lysyl-[protein] + pyruvate + H(+) = N(6)-[(R)-S(8)-acetyldihydrolipoyl]-L-lysyl-[protein] + CO2
- AceF, Pyruvate/2-oxoglutarate dehydrogenase complex, dihydrolipoamide acyltransferase (E2) component (COG0508; EC 2.3.1.12): FLUTA_RS06520 (WP_013686067.1, 427 aa), FLUTA_RS13315 (WP_013687402.1, 450 aa), FLUTA_RS13850 (WP_013687511.1, 425 aa)
  N(6)-[(R)-dihydrolipoyl]-L-lysyl-[protein] + acetyl-CoA = N(6)-[(R)-S(8)-acetyldihydrolipoyl]-L-lysyl-[protein] + CoA
- AcoA, TPP-dependent pyruvate or acetoin dehydrogenase subunit alpha (COG1071; EC 1.2.4.1): FLUTA_RS02575 (WP_043023602.1, 668 aa), FLUTA_RS12305 (WP_083800598.1, 696 aa), FLUTA_RS13845 (WP_013687510.1, 350 aa), FLUTA_RS16645 (WP_013688069.1, 814 aa)
  N(6)-[(R)-lipoyl]-L-lysyl-[protein] + pyruvate + H(+) = N(6)-[(R)-S(8)-acetyldihydrolipoyl]-L-lysyl-[protein] + CO2
Not found in this genome: PorA (COG0674), PorB (COG1013), PorG (COG1014), PorD (COG1144), PflD (COG1882), AceE (COG2609), PDC1 (COG3961)
